L-tryptophan biosynthesis in Caproicibacterium amylolyticum

Class: Amino-acid biosynthesis. Proteins placed by automatic annotation (unreviewed entries).

Sub-pathway: L-tryptophan from chorismate
Step 1 of 5: anthranilate synthase (EC 4.1.3.27). Genes: trpE (H6X83_14130, A0A7G9WH68)
  chorismate + L-glutamine = anthranilate + pyruvate + L-glutamate + H(+) [RHEA:21732]
Step 2 of 5: anthranilate phosphoribosyltransferase (EC 2.4.2.18). Genes: trpD (H6X83_14120, A0A7G9WH66)
  N-(5-phospho-beta-D-ribosyl)anthranilate + diphosphate = 5-phospho-alpha-D-ribose 1-diphosphate + anthranilate [RHEA:11768]
Step 3 of 5: phosphoribosylanthranilate isomerase (EC 5.3.1.24). Genes: trpF (H6X83_14110, A0A7G9WH64)
  N-(5-phospho-beta-D-ribosyl)anthranilate = 1-(2-carboxyphenylamino)-1-deoxy-D-ribulose 5-phosphate [RHEA:21540]
Step 4 of 5: indole-3-glycerol-phosphate synthase (EC 4.1.1.48). Genes: trpC (H6X83_14115, A0A7G9WH65)
  1-(2-carboxyphenylamino)-1-deoxy-D-ribulose 5-phosphate + H(+) = (1S,2R)-1-C-(indol-3-yl)glycerol 3-phosphate + CO2 + H2O [RHEA:23476]
Step 5 of 5: tryptophan synthase (EC 4.2.1.20). Genes: trpA (H6X83_14100, A0A7G9WH62), trpB (H6X83_14105, A0A7G9WH63)
  (1S,2R)-1-C-(indol-3-yl)glycerol 3-phosphate + L-serine = D-glyceraldehyde 3-phosphate + L-tryptophan + H2O [RHEA:10532]
